A KEGG organism pathway
Organism: Bubalus bubalis (water buffalo) (Eukaryotes > Animals > Mammals > Artiodactyla)
The steps and any description are KEGG's general ones. This genome's genes are matched to them by orthology.

Reaction sequence 1
1. 3-Phospho-D-glycerate <=> 3-Phosphonooxypyruvate. 3-Phospho-D-glycerate + NAD+ <=> 3-Phosphonooxypyruvate + NADH + H+ (R01513, EC 1.1.1.95). Catalysed by D-3-phosphoglycerate dehydrogenase / 2-oxoglutarate reductase: PHGDH (102412114).
2. 3-Phosphonooxypyruvate <=> O-Phospho-L-serine. O-Phospho-L-serine + 2-Oxoglutarate <=> 3-Phosphonooxypyruvate + L-Glutamate (R04173, EC 2.6.1.52). Catalysed by phosphoserine aminotransferase: PSAT1 (102410803).
3. O-Phospho-L-serine => L-Serine. O-Phospho-L-serine + H2O <=> L-Serine + Orthophosphate (R00582, EC 3.1.3.3). Catalysed by phosphoserine phosphatase: PSPH (102415314).

Reaction sequence 2
1. Choline => Betaine aldehyde. Choline + Acceptor <=> Betaine aldehyde + Reduced acceptor (R01025, EC 1.1.99.1). Catalysed by choline dehydrogenase: CHDH (102406236).
2. Betaine aldehyde => Betaine. Betaine aldehyde + NAD+ + H2O <=> Betaine + NADH + 2 H+ (R02565, EC 1.2.1.8). Catalysed by aldehyde dehydrogenase family 7 member A1: ALDH7A1 (102391870). Alternatively: Betaine aldehyde + NADP+ + H2O <=> Betaine + NADPH + 2 H+ (R02566, EC 1.2.1.8). Catalysed by aldehyde dehydrogenase family 7 member A1: ALDH7A1.

Reaction sequence 3
1. Glycine + Lipoylprotein <=> [Protein]-S8-aminomethyldihydrolipoyllysine + CO2 (R03425, EC 1.4.4.2). Catalysed by glycine cleavage system P protein (glycine dehydrogenase): GLDC (102402351).
2. [Protein]-S8-aminomethyldihydrolipoyllysine + Tetrahydrofolate <=> Dihydrolipoylprotein + 5,10-Methylenetetrahydrofolate + Ammonia (R04125, EC 2.1.2.10). Catalysed by glycine cleavage system T protein (aminomethyltransferase): AMT (102402990).
3. Dihydrolipoylprotein => Lipoylprotein. Dihydrolipoylprotein + NAD+ <=> Lipoylprotein + NADH + H+ (R03815, EC 1.8.1.4). Catalysed by dihydrolipoyl dehydrogenase: DLD (102413084).
4. From the substrate of step 2: Glycine + Tetrahydrofolate => Ammonia + 5,10-Methylenetetrahydrofolate. Glycine + Tetrahydrofolate + NAD+ <=> 5,10-Methylenetetrahydrofolate + Ammonia + CO2 + NADH + H+ (R01221, EC 1.4.1.27). Catalysed by glycine cleavage system P protein (glycine dehydrogenase): GLDC; dihydrolipoyl dehydrogenase: DLD; glycine cleavage system T protein (aminomethyltransferase): AMT; glycine cleavage system H protein: 102390929, 102397187, GCSH (102400250), 102414194.

Reaction sequence 4
1. Betaine => N,N-Dimethylglycine. Betaine + L-Homocysteine <=> N,N-Dimethylglycine + L-Methionine (R02821, EC 2.1.1.5). Catalysed by betaine-homocysteine S-methyltransferase: 102394345.
2. N,N-Dimethylglycine => Sarcosine. N,N-Dimethylglycine + Tetrahydrofolate + Electron-transferring flavoprotein <=> Sarcosine + 5,10-Methylenetetrahydrofolate + Reduced electron-transferring flavoprotein (R01565, EC 1.5.8.4). Catalysed by dimethylglycine dehydrogenase: DMGDH (102393250).
3. Sarcosine => Glycine. Sarcosine + Tetrahydrofolate + Electron-transferring flavoprotein <=> Glycine + 5,10-Methylenetetrahydrofolate + Reduced electron-transferring flavoprotein (R00611, EC 1.5.8.3). Catalysed by sarcosine dehydrogenase: SARDH (102407897).

Reaction sequence 5
1. L-Serine + L-Homocysteine => L-Cystathionine. L-Serine + L-Homocysteine <=> L-Cystathionine + H2O (R01290, EC 4.2.1.22). Catalysed by cystathionine beta-synthase: CBS (102391003).
2. L-Cystathionine <=> L-Cysteine. L-Cystathionine + H2O <=> L-Cysteine + Ammonia + 2-Oxobutanoate (R01001, EC 4.4.1.1). Catalysed by cystathionine gamma-lyase: CTH (102397937).

Reaction sequence 6
1. L-Arginine => Guanidinoacetate. L-Arginine + Glycine <=> L-Ornithine + Guanidinoacetate (R00565, EC 2.1.4.1). Catalysed by glycine amidinotransferase: GATM (102405715).
2. Guanidinoacetate => Creatine. S-Adenosyl-L-methionine + Guanidinoacetate <=> S-Adenosyl-L-homocysteine + Creatine (R01883, EC 2.1.1.2). Catalysed by guanidinoacetate N-methyltransferase: GAMT (102411011).
3. Creatine => Phosphocreatine. ATP + Creatine <=> ADP + Phosphocreatine (R01881, EC 2.7.3.2). Catalysed by creatine kinase: CKMT2 (102389906), CKB (102399992), 102406388; creatine kinase M-type: CKM (102393975).
4. Phosphocreatine => Creatinine. Phosphocreatine <=> Creatinine + Orthophosphate (R07420). Non-enzymatic.

Further reactions
Sarcosine => Glycine. Sarcosine + H2O + Oxygen <=> Glycine + Formaldehyde + Hydrogen peroxide (R00610, EC 1.5.3.1). Catalysed by sarcosine oxidase / L-pipecolate oxidase: PIPOX (102394583).
Glycine <=> L-Serine. 5,10-Methylenetetrahydrofolate + Glycine + H2O <=> Tetrahydrofolate + L-Serine (R00945, EC 2.1.2.1). Catalysed by glycine hydroxymethyltransferase: SHMT2 (102398040), SHMT1 (102406755).
L-Serine => Pyruvate. L-Serine <=> Pyruvate + Ammonia (R00220, EC 4.3.1.17, 4.3.1.19). Catalysed by L-serine/L-threonine ammonia-lyase: SDS (102414659), SDSL (102414994).
L-Threonine <=> Glycine. L-Threonine <=> Glycine + Acetaldehyde (R00751, EC 4.1.2.48). Catalysed by threonine aldolase: 102396503.
Glycine => Glyoxylate. Glycine + H2O + Oxygen <=> Glyoxylate + Ammonia + Hydrogen peroxide (R00366, EC 1.4.3.3). Catalysed by D-amino-acid oxidase: DAO (102412409).
Glycine <=> Sarcosine. S-Adenosyl-L-methionine + Glycine <=> S-Adenosyl-L-homocysteine + Sarcosine (R00367, EC 2.1.1.20). Catalysed by glycine N-methyltransferase: GNMT (102395585).
Glycine <=> L-2-Amino-3-oxobutanoic acid. Acetyl-CoA + Glycine <=> CoA + L-2-Amino-3-oxobutanoic acid (R00371, EC 2.3.1.29). Catalysed by glycine C-acetyltransferase: GCAT (102388945).
Aminoacetone => Methylglyoxal. Aminoacetone + H2O + Oxygen <=> Methylglyoxal + Ammonia + Hydrogen peroxide (R02529, EC 1.4.3.21, 1.4.3.4). Catalysed by monoamine oxidase: MAOA (102404714), MAOB (102405347); primary-amine oxidase: 102399859, 102402256, 102402572, AOC2 (102403974).
Glycine <=> Glyoxylate. Glycine + 2-Oxoglutarate <=> Glyoxylate + L-Glutamate (R00372, EC 2.6.1.44). Catalysed by alanine-glyoxylate transaminase / (R)-3-amino-2-methylpropionate-pyruvate transaminase: AGXT2 (102415414); alanine-glyoxylate transaminase / serine-glyoxylate transaminase / serine-pyruvate transaminase: AGXT (102405157).
Glycine => 5-Aminolevulinate. Succinyl-CoA + Glycine <=> 5-Aminolevulinate + CoA + CO2 (R00830, EC 2.3.1.37). Catalysed by 5-aminolevulinate synthase: ALAS2 (102406416), ALAS1 (102413826).
Glycine <=> L-Allothreonine. L-Allothreonine <=> Glycine + Acetaldehyde (R06171, EC 4.1.2.48). Catalysed by threonine aldolase: 102396503.
L-Threonine => 2-Oxobutanoate. L-Threonine <=> 2-Oxobutanoate + Ammonia (R00996, EC 4.3.1.19). Catalysed by L-serine/L-threonine ammonia-lyase: SDS, SDSL.
L-Threonine => L-2-Amino-3-oxobutanoic acid. L-Threonine + NAD+ <=> L-2-Amino-3-oxobutanoic acid + NADH + H+ (R01465, EC 1.1.1.103). Catalysed by threonine 3-dehydrogenase: 102414126.
L-Serine <=> Hydroxypyruvate. L-Serine + Pyruvate <=> Hydroxypyruvate + L-Alanine (R00585, EC 2.6.1.51). Catalysed by alanine-glyoxylate transaminase / serine-glyoxylate transaminase / serine-pyruvate transaminase: AGXT.
L-Serine <=> Glycine. L-Serine + Glyoxylate <=> Hydroxypyruvate + Glycine (R00588, EC 2.6.1.45). Catalysed by alanine-glyoxylate transaminase / serine-glyoxylate transaminase / serine-pyruvate transaminase: AGXT.
L-Serine <=> D-Serine (R00589, EC 5.1.1.18). Catalysed by serine racemase: SRR (102389655).
L-Serine => L-Cysteine. L-Serine + Hydrogen sulfide <=> L-Cysteine + H2O (R00891, EC 4.2.1.22). Catalysed by cystathionine beta-synthase: CBS.
D-Glycerate <=> Hydroxypyruvate. D-Glycerate + NAD+ <=> Hydroxypyruvate + NADH + H+ (R01388, EC 1.1.1.81). Catalysed by glyoxylate/hydroxypyruvate reductase: GRHPR (102416142).
D-Glycerate <=> Hydroxypyruvate. D-Glycerate + NADP+ <=> Hydroxypyruvate + NADPH + H+ (R01392, EC 1.1.1.79, 1.1.1.81). Catalysed by glyoxylate/hydroxypyruvate reductase: GRHPR.
D-Glycerate => 2-Phospho-D-glycerate. D-Glycerate + ATP <=> 2-Phospho-D-glycerate + ADP (R08572, EC 2.7.1.165). Catalysed by glycerate 2-kinase: GLYCTK (102415935).
2-Phospho-D-glycerate <=> 3-Phospho-D-glycerate (R01518, EC 5.4.2.11). Catalysed by 2,3-bisphosphoglycerate-dependent phosphoglycerate mutase: PGAM1 (102401203), 102402980, PGAM2 (102415985); bisphosphoglycerate/phosphoglycerate mutase: BPGM (102402470).

Compounds on the reference map, across all species
CO2; Ammonia; Pyruvate; Glycine; Glyoxylate; L-Aspartate; L-Serine; L-Tryptophan; L-Cysteine; Tetrahydrofolate; 2-Oxobutanoate; Choline; 5,10-Methylenetetrahydrofolate; Hydroxypyruvate; L-Threonine; 3-Phospho-D-glycerate; Sarcosine; D-Glycerate; L-Homoserine; Creatine; 5-Aminolevulinate; L-Aspartate 4-semialdehyde; Methylglyoxal; Betaine aldehyde; Guanidinoacetate; 2-Phospho-D-glycerate; Betaine; D-Serine; 1,3-Diaminopropane; O-Phospho-L-serine; N,N-Dimethylglycine; O-Phospho-L-homoserine; [Protein]-S8-aminomethyldihydrolipoyllysine; Aminoacetone; Lipoylprotein; L-Cystathionine; Phosphatidylserine; Dihydrolipoylprotein; 4-Phospho-L-aspartate; (R)-1-Aminopropan-2-ol; 3-Phosphonooxypyruvate; L-2,4-Diaminobutanoate; L-2-Amino-3-oxobutanoic acid; L-Allothreonine; Ectoine; N(gamma)-Acetyldiaminobutyrate; 5-Hydroxyectoine; N(alpha)-Acetyl-L-2,4-diaminobutyrate

This pathway is Glycine, serine and threonine metabolism - Bubalus bubalis (water buffalo).
KEGG pathway bbub00260
Class: Metabolism > Amino acid metabolism

Serine is derived from 3-phospho-D-glycerate, an intermediate of glycolysis, and glycine is derived from serine. Threonine is an essential amino acid, which animals cannot synthesize. In bacteria and plants, threonine is derived from aspartate.

Modules complete in this genome
Serine biosynthesis, glycerate-3P => serine (M00020)
Cysteine biosynthesis, homocysteine + serine => cysteine (M00338)
Creatine pathway (M00047)
Betaine biosynthesis, choline => betaine (M00555)
Glycine cleavage system (M00621)
Betaine metabolism, animals, betaine => glycine (M00974)

Related pathways
Glycolysis / Gluconeogenesis; Citrate cycle (TCA cycle); Purine metabolism; Alanine, aspartate and glutamate metabolism; Cysteine and methionine metabolism; Valine, leucine and isoleucine biosynthesis; Arginine and proline metabolism; D-Amino acid metabolism; Glycerophospholipid metabolism; Sphingolipid metabolism; Pyruvate metabolism; Glyoxylate and dicarboxylate metabolism; Propanoate metabolism; Porphyrin metabolism; Sulfur metabolism
